L-arginine biosynthesis in Anoxybacteroides amylolyticum

Class: Amino-acid biosynthesis. Proteins placed by automatic annotation (unreviewed entries).

Sub-pathway: N(2)-acetyl-L-ornithine from L-glutamate
Step 1 of 4: amino-acid N-acetyltransferase (EC 2.3.1.1); glutamate N-acetyltransferase (EC 2.3.1.35). Genes: argJ (GFC30_1129, A0A167THY5)
  L-glutamate + acetyl-CoA = N-acetyl-L-glutamate + CoA + H(+) [RHEA:24292]
  N(2)-acetyl-L-ornithine + L-glutamate = N-acetyl-L-glutamate + L-ornithine [RHEA:15349]
Step 2 of 4: acetylglutamate kinase (EC 2.7.2.8). Genes: argB (GFC30_1130, A0A160F6P4)
  N-acetyl-L-glutamate + ATP = N-acetyl-L-glutamyl 5-phosphate + ADP [RHEA:14629]
Step 3 of 4: N-acetyl-gamma-glutamyl-phosphate reductase (EC 1.2.1.38). Genes: argC (GFC30_1128, A0A160F365)
  N-acetyl-L-glutamate 5-semialdehyde + phosphate + NADP(+) = N-acetyl-L-glutamyl 5-phosphate + NADPH + H(+) [RHEA:21588]
Step 4 of 4: acetylornithine transaminase (EC 2.6.1.11). Genes: argD (GFC30_1131, A0A160F555)
  N(2)-acetyl-L-ornithine + 2-oxoglutarate = N-acetyl-L-glutamate 5-semialdehyde + L-glutamate [RHEA:18049]

Sub-pathway: carbamoyl phosphate from bicarbonate
Step 1 of 1: carbamoyl-phosphate synthase (glutamine-hydrolyzing) (EC 6.3.5.5). Genes: carA (GFC30_1445, A0A161HTL0), carA (GFC30_1132, A0A167T9L4)
  hydrogencarbonate + L-glutamine + 2 ATP + H2O = carbamoyl phosphate + L-glutamate + 2 ADP + phosphate + 2 H(+) [RHEA:18633]
  L-glutamine + H2O = L-glutamate + NH4(+) [RHEA:15889]
Step 1 of 1: carbamoyl-phosphate synthase (glutamine-hydrolyzing) (EC 6.3.5.5); carbamoyl-phosphate synthase (ammonia) (EC 6.3.4.16). Genes: carB (GFC30_1446, A0A160F2I3), carB (GFC30_1133, A0A161HXE2)
  hydrogencarbonate + L-glutamine + 2 ATP + H2O = carbamoyl phosphate + L-glutamate + 2 ADP + phosphate + 2 H(+) [RHEA:18633]
  hydrogencarbonate + NH4(+) + 2 ATP = carbamoyl phosphate + 2 ADP + phosphate + 2 H(+) [RHEA:18029]

Sub-pathway: L-arginine from L-ornithine and carbamoyl phosphate
Step 2 of 3: argininosuccinate synthase (EC 6.3.4.5). Genes: argG (GFC30_3072, A0A160F6W2)
  L-citrulline + L-aspartate + ATP = 2-(N(omega)-L-arginino)succinate + AMP + diphosphate + H(+) [RHEA:10932]
Step 3 of 3: argininosuccinate lyase (EC 4.3.2.1). Genes: argH (GFC30_3071, A0A160F7Y5)
  2-(N(omega)-L-arginino)succinate = fumarate + L-arginine [RHEA:24020]

Not placed at a step:
Other members. Genes: argR (GFC30_2579, A0A167T2J2)
